Organism: Leptospira fluminis. Proteins placed by automatic annotation (unreviewed entries).

Sub-pathway: 2-hydroxy-3-oxobutyl phosphate from D-ribulose 5-phosphate
Step 1 of 1: 3,4-dihydroxy-2-butanone-4-phosphate synthase (EC 4.1.99.12); GTP cyclohydrolase II (EC 3.5.4.25). Genes: ribBA (EHO61_12270, A0A4R9GMY6)
  D-ribulose 5-phosphate = (2S)-2-hydroxy-3-oxobutyl phosphate + formate + H(+) [RHEA:18457]
  GTP + 4 H2O = 2,5-diamino-6-hydroxy-4-(5-phosphoribosylamino)-pyrimidine + formate + 2 phosphate + 3 H(+) [RHEA:23704]

Sub-pathway: riboflavin from 2-hydroxy-3-oxobutyl phosphate and 5-amino-6-(D-ribitylamino)uracil
Step 1 of 2: 6,7-dimethyl-8-ribityllumazine synthase (EC 2.5.1.78). Genes: ribH (EHO61_00150, A0A4R9GTV8)
  (2S)-2-hydroxy-3-oxobutyl phosphate + 5-amino-6-(D-ribitylamino)uracil = 6,7-dimethyl-8-(1-D-ribityl)lumazine + phosphate + 2 H2O + H(+) [RHEA:26152]

Not placed at a step:
Other members. Genes: EHO61_12260 (A0A4R9GMA7)

Pathway: riboflavin biosynthesis (cofactor biosynthesis) in Leptospira fluminis.
